One subsystem of Flavobacterium_frigidarium_S26_bc22_testmultiplegenomes (TheMEMOLab/SalmonMicrobialGenomeAtlas_SMGA), a genome-scale metabolic model of Flavobacterium frigidarium: 54 reactions and 32 genes.
The model file names no subsystems; reactions are grouped by the subsystem or pathway that their identifiers have in BiGG, VMH, KEGG or MetaCyc, so a group may be only a fragment of its pathway.

- ATP + 2do5hmc5dp => ADP + 2do5hmc5tp in the cytosol. ATP 2 deoxy 5 hydroxymethylcytidine 5 diphosphate phosphotransferase (EC 2.7.4.6), encoded by Flavobacterium_frigidarium_S26_bc22__testmultiplegenomes.RAST.CDS.768.
- ATP + UDP <=> ADP + UTP in the cytosol. ATP UDP phosphotransferase (EC 2.7.4.6), encoded by Flavobacterium_frigidarium_S26_bc22__testmultiplegenomes.RAST.CDS.768.
- UTP + Cytidine => H+ + UDP + CMP in the cytosol. UTP cytidine 5 phosphotransferase (EC 2.7.1.48), encoded by Flavobacterium_frigidarium_S26_bc22__testmultiplegenomes.RAST.CDS.2426.
- ATP + Ammonium + UTP => 2 H+ + ADP + Phosphate + CTP in the cytosol. UTP ammonia ligase ADP forming (EC 6.3.4.2), encoded by Flavobacterium_frigidarium_S26_bc22__testmultiplegenomes.RAST.CDS.774.
- H2O + CTP => 2 H+ + Diphosphate + CMP in the cytosol. CTP diphosphohydrolase diphosphate forming (EC 3.6.1.-, 3.6.1.65, 3.6.1.8), encoded by Flavobacterium_frigidarium_S26_bc22__testmultiplegenomes.RAST.CDS.2744.
- ATP + CDP <=> ADP + CTP in the cytosol. ATP CDP phosphotransferase (EC 2.7.4.6), encoded by Flavobacterium_frigidarium_S26_bc22__testmultiplegenomes.RAST.CDS.768.
- ATP + H2O + L-Glutamine + UTP => 2 H+ + ADP + Phosphate + L-Glutamate + CTP in the cytosol. UTP L glutamine amido ligase ADP forming (EC 6.3.4.2), encoded by Flavobacterium_frigidarium_S26_bc22__testmultiplegenomes.RAST.CDS.774.
- H2O + UTP => 2 H+ + Diphosphate + UMP in the cytosol. Uridine triphosphate pyrophosphohydrolase (EC 3.6.1.19, 3.6.1.8), encoded by Flavobacterium_frigidarium_S26_bc22__testmultiplegenomes.RAST.CDS.2744.
- ATP + H+ + UMP <=> ADP + UDP in the cytosol. ATP UMP phosphotransferase (EC 2.7.4.14, 2.7.4.22, 2.7.4.4), encoded by Flavobacterium_frigidarium_S26_bc22__testmultiplegenomes.RAST.CDS.1978.
- H2O + UMP => Phosphate + Uridine in the cytosol. Uridine 5 monophosphate phosphohydrolase (EC 3.1.3.5), encoded by Flavobacterium_frigidarium_S26_bc22__testmultiplegenomes.RAST.CDS.1429 or (Flavobacterium_frigidarium_S26_bc22__testmultiplegenomes.RAST.CDS.2860 or Flavobacterium_frigidarium_S26_bc22__testmultiplegenomes.RAST.CDS.2859) or Flavobacterium_frigidarium_S26_bc22__testmultiplegenomes.RAST.CDS.1272.
- ATP + Uridine => H+ + ADP + UMP in the cytosol. ATP uridine 5 phosphotransferase (EC 2.7.1.48), encoded by Flavobacterium_frigidarium_S26_bc22__testmultiplegenomes.RAST.CDS.2426.
- ITP + Uridine <=> H+ + UMP + IDP in the cytosol. ITP uridine 5 phosphotransferase (EC 2.7.1.48), encoded by Flavobacterium_frigidarium_S26_bc22__testmultiplegenomes.RAST.CDS.2426.
- Cytidine + ITP <=> H+ + CMP + IDP in the cytosol. ITP cytidine 5 phosphotransferase (EC 2.7.1.48), encoded by Flavobacterium_frigidarium_S26_bc22__testmultiplegenomes.RAST.CDS.2426.
- Uridine + DATP <=> H+ + UMP + DADP in the cytosol. dATP uridine 5 phosphotransferase (EC 2.7.1.48), encoded by Flavobacterium_frigidarium_S26_bc22__testmultiplegenomes.RAST.CDS.2426.
- Cytidine + DATP <=> H+ + CMP + DADP in the cytosol. dATP cytidine 5 phosphotransferase (EC 2.7.1.48), encoded by Flavobacterium_frigidarium_S26_bc22__testmultiplegenomes.RAST.CDS.2426.
- Uridine + DGTP <=> H+ + UMP + DGDP in the cytosol. dGTP uridine 5 phosphotransferase (EC 2.7.1.48), encoded by Flavobacterium_frigidarium_S26_bc22__testmultiplegenomes.RAST.CDS.2426.
- Cytidine + DGTP <=> H+ + CMP + DGDP in the cytosol. dGTP cytidine 5 phosphotransferase (EC 2.7.1.48), encoded by Flavobacterium_frigidarium_S26_bc22__testmultiplegenomes.RAST.CDS.2426.
- Uridine + DCTP <=> H+ + UMP + DCDP in the cytosol. dCTP uridine 5 phosphotransferase (EC 2.7.1.48), encoded by Flavobacterium_frigidarium_S26_bc22__testmultiplegenomes.RAST.CDS.2426.
- ATP + H+ + DCMP <=> ADP + DCDP in the cytosol. ATP dCMP phosphotransferase (EC 2.7.4.14, 2.7.4.25), encoded by Flavobacterium_frigidarium_S26_bc22__testmultiplegenomes.RAST.CDS.3204.
- ATP + DCDP <=> ADP + DCTP in the cytosol. ATP dCDP phosphotransferase (EC 2.7.4.6), encoded by Flavobacterium_frigidarium_S26_bc22__testmultiplegenomes.RAST.CDS.768.
- Cytidine + DCTP <=> H+ + CMP + DCDP in the cytosol. dCTP cytidine 5 phosphotransferase (EC 2.7.1.48), encoded by Flavobacterium_frigidarium_S26_bc22__testmultiplegenomes.RAST.CDS.2426.
- Uridine + DUTP <=> H+ + UMP + DUDP in the cytosol. dUTP uridine 5 phosphotransferase (EC 2.7.1.48), encoded by Flavobacterium_frigidarium_S26_bc22__testmultiplegenomes.RAST.CDS.2426.
- ATP + DUDP <=> ADP + DUTP in the cytosol. ATP dUDP phosphotransferase (EC 2.7.4.6), encoded by Flavobacterium_frigidarium_S26_bc22__testmultiplegenomes.RAST.CDS.768.
- H2O + DUTP => 2 H+ + Diphosphate + DUMP in the cytosol. dUTP nucleotidohydrolase (EC 3.6.1.19, 3.6.1.23), encoded by Flavobacterium_frigidarium_S26_bc22__testmultiplegenomes.RAST.CDS.1727.
- 5,10-Methylenetetrahydrofolate + DUMP => 7,8-Dihydrofolate + DTMP in the cytosol. 5 10 Methylenetetrahydrofolate dUMP C methyltransferase (EC 2.1.1.45), encoded by Flavobacterium_frigidarium_S26_bc22__testmultiplegenomes.RAST.CDS.1250.
- H2O + DTMP => Phosphate + Thymidine in the cytosol. Thymidylate 5 phosphohydrolase (EC 3.1.3.35, 3.1.3.5), encoded by Flavobacterium_frigidarium_S26_bc22__testmultiplegenomes.RAST.CDS.1429 or (Flavobacterium_frigidarium_S26_bc22__testmultiplegenomes.RAST.CDS.2860 or Flavobacterium_frigidarium_S26_bc22__testmultiplegenomes.RAST.CDS.2859) or Flavobacterium_frigidarium_S26_bc22__testmultiplegenomes.RAST.CDS.1272.
- ATP + Thymidine => H+ + ADP + DTMP in the cytosol. ATP thymidine 5 phosphotransferase (EC 2.7.1.21), encoded by Flavobacterium_frigidarium_S26_bc22__testmultiplegenomes.RAST.CDS.1965.
- ATP + H+ + DTMP => ADP + DTDP in the cytosol. ATP dTMP phosphotransferase (EC 2.7.4.12, 2.7.4.13, 2.7.4.9), encoded by unknown gene.
- ATP + DTDP <=> ADP + DTTP in the cytosol. ATP dTDP phosphotransferase (EC 2.7.4.6), encoded by Flavobacterium_frigidarium_S26_bc22__testmultiplegenomes.RAST.CDS.768.
- Cytidine + DTTP => H+ + CMP + DTDP in the cytosol. dTTP cytidine 5 phosphotransferase (EC 2.7.1.48), encoded by Flavobacterium_frigidarium_S26_bc22__testmultiplegenomes.RAST.CDS.2426.
- Uridine + DTTP => H+ + UMP + DTDP in the cytosol. dTTP uridine 5 phosphotransferase (EC 2.7.1.48), encoded by Flavobacterium_frigidarium_S26_bc22__testmultiplegenomes.RAST.CDS.2426.
- H2O + DUMP => Phosphate + Deoxyuridine in the cytosol. 2 Deoxyuridine 5 monophosphate phosphohydrolase (EC 3.1.3.5), encoded by Flavobacterium_frigidarium_S26_bc22__testmultiplegenomes.RAST.CDS.1272 or Flavobacterium_frigidarium_S26_bc22__testmultiplegenomes.RAST.CDS.1272 or (Flavobacterium_frigidarium_S26_bc22__testmultiplegenomes.RAST.CDS.2859 or Flavobacterium_frigidarium_S26_bc22__testmultiplegenomes.RAST.CDS.2860) or Flavobacterium_frigidarium_S26_bc22__testmultiplegenomes.RAST.CDS.1429.
- ATP + Deoxyuridine => H+ + ADP + DUMP in the cytosol. ATP deoxyuridine 5 phosphotransferase (EC 2.7.1.21), encoded by Flavobacterium_frigidarium_S26_bc22__testmultiplegenomes.RAST.CDS.1965.
- Phosphate + Deoxyuridine <=> Uracil + 2-Deoxy-D-ribose 1-phosphate in the cytosol. deoxyuridine orthophosphate 2 deoxy D ribosyltransferase (EC 2.4.2.1, 2.4.2.23, 2.4.2.3), encoded by Flavobacterium_frigidarium_S26_bc22__testmultiplegenomes.RAST.CDS.3274 or Flavobacterium_frigidarium_S26_bc22__testmultiplegenomes.RAST.CDS.983.
- 5-Phospho-alpha-D-ribose 1-diphosphate + Uracil => H+ + Diphosphate + UMP in the cytosol. UMP diphosphate phospho alpha D ribosyltransferase (EC 2.4.2.9), encoded by Flavobacterium_frigidarium_S26_bc22__testmultiplegenomes.RAST.CDS.3187 and Flavobacterium_frigidarium_S26_bc22__testmultiplegenomes.RAST.CDS.1704.
- Cytidine + DUTP <=> H+ + CMP + DUDP in the cytosol. dUTP cytidine 5 phosphotransferase (EC 2.7.1.48), encoded by Flavobacterium_frigidarium_S26_bc22__testmultiplegenomes.RAST.CDS.2426.
- UTP + Uridine => H+ + UDP + UMP in the cytosol. UTP uridine 5 phosphotransferase (EC 2.7.1.48), encoded by Flavobacterium_frigidarium_S26_bc22__testmultiplegenomes.RAST.CDS.2426.
- GTP + Uridine => H+ + UMP + GDP in the cytosol. GTP uridine 5 phosphotransferase (EC 2.7.1.48), encoded by Flavobacterium_frigidarium_S26_bc22__testmultiplegenomes.RAST.CDS.2426.
- H2O + CMP => Phosphate + Cytidine in the cytosol. Cytidine 5 monophosphate phosphohydrolase (EC 3.1.3.5, 3.1.3.91), encoded by Flavobacterium_frigidarium_S26_bc22__testmultiplegenomes.RAST.CDS.1429 or (Flavobacterium_frigidarium_S26_bc22__testmultiplegenomes.RAST.CDS.2859 or Flavobacterium_frigidarium_S26_bc22__testmultiplegenomes.RAST.CDS.2860) or Flavobacterium_frigidarium_S26_bc22__testmultiplegenomes.RAST.CDS.1272.
- ATP + Cytidine => H+ + ADP + CMP in the cytosol. ATP cytidine 5 phosphotransferase (EC 2.7.1.-, 2.7.1.213, 2.7.1.48), encoded by Flavobacterium_frigidarium_S26_bc22__testmultiplegenomes.RAST.CDS.2426.
- GTP + Cytidine => H+ + GDP + CMP in the cytosol. GTP cytidine 5 phosphotransferase (EC 2.7.1.-, 2.7.1.48), encoded by Flavobacterium_frigidarium_S26_bc22__testmultiplegenomes.RAST.CDS.2426.
- H2O + H+ + Cytidine => Ammonium + Uridine in the cytosol. Cytidine aminohydrolase (EC 3.5.4.5), encoded by Flavobacterium_frigidarium_S26_bc22__testmultiplegenomes.RAST.CDS.1178.
- ATP + H+ + CMP <=> ADP + CDP in the cytosol. ATP CMP phosphotransferase (EC 2.7.4.14, 2.7.4.25), encoded by Flavobacterium_frigidarium_S26_bc22__testmultiplegenomes.RAST.CDS.3204.
- CDP + Reduced thioredoxin => H2O + DCDP + Oxidized thioredoxin in the cytosol. 2 Deoxycytidine diphosphate oxidized thioredoxin 2 oxidoreductase (EC 1.17.4.1), encoded by Flavobacterium_frigidarium_S26_bc22__testmultiplegenomes.RAST.CDS.2037 or Flavobacterium_frigidarium_S26_bc22__testmultiplegenomes.RAST.CDS.2038.
- H+ + NADPH + Oxidized thioredoxin <=> NADP+ + Reduced thioredoxin in the cytosol. NADPH oxidized thioredoxin oxidoreductase (EC 1.6.4.5, 1.8.1.9), encoded by Flavobacterium_frigidarium_S26_bc22__testmultiplegenomes.RAST.CDS.2786 or Flavobacterium_frigidarium_S26_bc22__testmultiplegenomes.RAST.CDS.1224 or Flavobacterium_frigidarium_S26_bc22__testmultiplegenomes.RAST.CDS.2021 or Flavobacterium_frigidarium_S26_bc22__testmultiplegenomes.RAST.CDS.957.
- UDP + Reduced thioredoxin => H2O + DUDP + Oxidized thioredoxin in the cytosol. 2 Deoxyuridine 5 diphosphate oxidized thioredoxin 2 oxidoreductase (EC 1.17.4.1), encoded by Flavobacterium_frigidarium_S26_bc22__testmultiplegenomes.RAST.CDS.2037 or Flavobacterium_frigidarium_S26_bc22__testmultiplegenomes.RAST.CDS.2038.
- 2 ATP + H2O + L-Glutamine + Bicarbonate => 2 H+ + 2 ADP + Phosphate + L-Glutamate + Carbamoyl phosphate in the cytosol. hydrogen carbonate L glutamine amido ligase ADP forming carbamate phosphorylating (EC 6.3.5.5), encoded by Flavobacterium_frigidarium_S26_bc22__testmultiplegenomes.RAST.CDS.909 and Flavobacterium_frigidarium_S26_bc22__testmultiplegenomes.RAST.CDS.1095.
- Carbamoyl phosphate + L-Aspartate => H+ + Phosphate + N-Carbamoyl-L-aspartate in the cytosol. carbamoyl phosphate L aspartate carbamoyltransferase (EC 2.1.3.2), encoded by Flavobacterium_frigidarium_S26_bc22__testmultiplegenomes.RAST.CDS.3188.
- H2O + dhor_S <=> H+ + N-Carbamoyl-L-aspartate in the cytosol. S dihydroorotate amidohydrolase (EC 3.5.2.3), encoded by Flavobacterium_frigidarium_S26_bc22__testmultiplegenomes.RAST.CDS.1991 or Flavobacterium_frigidarium_S26_bc22__testmultiplegenomes.RAST.CDS.2685.
- H2O + H+ + DCMP => Ammonium + DUMP in the cytosol. dCMP aminohydrolase (EC 3.5.4.12), encoded by Flavobacterium_frigidarium_S26_bc22__testmultiplegenomes.RAST.CDS.2031.
- H2O + DCMP => Phosphate + Deoxycytidine in the cytosol. 2 Deoxycytidine 5 monophosphate phosphohydrolase (EC 3.1.3.-, 3.1.3.5), encoded by Flavobacterium_frigidarium_S26_bc22__testmultiplegenomes.RAST.CDS.1272 or (Flavobacterium_frigidarium_S26_bc22__testmultiplegenomes.RAST.CDS.2860 or Flavobacterium_frigidarium_S26_bc22__testmultiplegenomes.RAST.CDS.2859) or Flavobacterium_frigidarium_S26_bc22__testmultiplegenomes.RAST.CDS.1429.
- H2O + H+ + Deoxycytidine => Ammonium + Deoxyuridine in the cytosol. Deoxycytidine aminohydrolase (EC 3.5.4.14, 3.5.4.5), encoded by Flavobacterium_frigidarium_S26_bc22__testmultiplegenomes.RAST.CDS.1178.
- 5-Phospho-alpha-D-ribose 1-diphosphate + Orotate => H+ + Diphosphate + Orotidine 5'-phosphate in the cytosol. Orotidine 5 phosphate diphosphate phospho alpha D ribosyl transferase (EC 2.4.2.10), encoded by Flavobacterium_frigidarium_S26_bc22__testmultiplegenomes.RAST.CDS.2774.
- H+ + Orotidine 5'-phosphate => CO2 + UMP in the cytosol. orotidine 5 phosphate carboxy lyase UMP forming (EC 4.1.1.23), encoded by Flavobacterium_frigidarium_S26_bc22__testmultiplegenomes.RAST.CDS.816.

Subsystem: Pyrimidine metabolism